Glycogen degradation in Ewingella americana ATCC 33852

Class: Glycan degradation. Proteins placed by automatic annotation (unreviewed entries).

Other members. Genes: glgX (GEAM_3466, A0A085G5A8)
